A KEGG organism pathway
Organism: Salinimicrobium tongyeongense (Prokaryotes > Bacteria > Bacteroidota > Salinimicrobium)
The steps and any description are KEGG's general ones. This genome's genes are matched to them by orthology.
Only part of this genome's gene assignments is listed here.

Reaction sequence 1 (genes listed for only part of it):
(1) GTP => Formamidopyrimidine nucleoside triphosphate. GTP + H2O <=> Formamidopyrimidine nucleoside triphosphate (R00428, EC 3.5.4.16). Catalysed by GTP cyclohydrolase IA: folE (JRG66_10315).
(2) Formamidopyrimidine nucleoside triphosphate => 2,5-Diaminopyrimidine nucleoside triphosphate. Formamidopyrimidine nucleoside triphosphate + H2O <=> 2,5-Diaminopyrimidine nucleoside triphosphate + Formate (R05046, EC 3.5.4.16). Catalysed by GTP cyclohydrolase IA: folE.
(3) 2,5-Diaminopyrimidine nucleoside triphosphate <=> 2,5-Diamino-6-(5'-triphosphoryl-3',4'-trihydroxy-2'-oxopentyl)-amino-4-oxopyrimidine (R05048, EC 3.5.4.16). Catalysed by GTP cyclohydrolase IA: folE.
(4) 2,5-Diamino-6-(5'-triphosphoryl-3',4'-trihydroxy-2'-oxopentyl)-amino-4-oxopyrimidine => 7,8-Dihydroneopterin 3'-triphosphate. 7,8-Dihydroneopterin 3'-triphosphate + H2O <=> 2,5-Diamino-6-(5'-triphosphoryl-3',4'-trihydroxy-2'-oxopentyl)-amino-4-oxopyrimidine (R04639, EC 3.5.4.16). Catalysed by GTP cyclohydrolase IA: folE.
(5) 7,8-Dihydroneopterin 3'-triphosphate => Dihydroneopterin phosphate. Reaction R04638.
(6) Dihydroneopterin phosphate => 7,8-Dihydroneopterin. Reaction R04621.
(7) 7,8-Dihydroneopterin => 6-(Hydroxymethyl)-7,8-dihydropterin. 7,8-Dihydroneopterin <=> Glycolaldehyde + 6-(Hydroxymethyl)-7,8-dihydropterin (R03504, EC 4.1.2.25). Catalysed by 7,8-dihydroneopterin aldolase/epimerase/oxygenase: folB (JRG66_07290).
(8) 6-(Hydroxymethyl)-7,8-dihydropterin => 6-Hydroxymethyl-7,8-dihydropterin diphosphate. Reaction R03503.
(9) From the product of step 7: 6-(Hydroxymethyl)-7,8-dihydropterin => Dihydropteroate. 6-(Hydroxymethyl)-7,8-dihydropterin + 4-Aminobenzoate <=> Dihydropteroate + H2O (R03066, EC 2.5.1.15). Catalysed by dihydropteroate synthase: folP (JRG66_10380).
(10) From the product of step 8: 6-Hydroxymethyl-7,8-dihydropterin diphosphate => Dihydropteroate. 6-Hydroxymethyl-7,8-dihydropterin diphosphate + 4-Aminobenzoate <=> Diphosphate + Dihydropteroate (R03067, EC 2.5.1.15). Catalysed by dihydropteroate synthase: folP.
(11) Dihydropteroate => Dihydrofolate. ATP + Dihydropteroate + L-Glutamate <=> ADP + Orthophosphate + Dihydrofolate (R02237, EC 6.3.2.12, 6.3.2.17). Catalysed by dihydrofolate synthase / folylpolyglutamate synthase: JRG66_09765.
(12) Dihydrofolate <=> Tetrahydrofolate. Tetrahydrofolate + NAD+ <=> Dihydrofolate + NADH + H+ (R00936, EC 1.5.1.3). Catalysed by dihydrofolate reductase: JRG66_04800. Alternatively: Tetrahydrofolate + NADP+ <=> Dihydrofolate + NADPH + H+ (R00939, EC 1.5.1.3). Catalysed by dihydrofolate reductase: JRG66_04800.

Reaction sequence 2 (genes listed for only part of it):
(1) GTP => Formamidopyrimidine nucleoside triphosphate. Reaction R00428 (folE), as in step 1 of reaction sequence 1.
(2) Formamidopyrimidine nucleoside triphosphate => 2,5-Diaminopyrimidine nucleoside triphosphate. Reaction R05046 (folE), as in step 2 of reaction sequence 1.
(3) 2,5-Diaminopyrimidine nucleoside triphosphate => 2,5-Diamino-6-(5'-triphosphoryl-3',4'-trihydroxy-2'-oxopentyl)-amino-4-oxopyrimidine. Reaction R05048 (folE), as in step 3 of reaction sequence 1.
(4) 2,5-Diamino-6-(5'-triphosphoryl-3',4'-trihydroxy-2'-oxopentyl)-amino-4-oxopyrimidine => 7,8-Dihydroneopterin 3'-triphosphate. Reaction R04639 (folE), as in step 4 of reaction sequence 1.
(5) 7,8-Dihydroneopterin 3'-triphosphate => 6-Carboxy-5,6,7,8-tetrahydropterin. 7,8-Dihydroneopterin 3'-triphosphate + H2O <=> 6-Carboxy-5,6,7,8-tetrahydropterin + Acetaldehyde + Triphosphate (R09959, EC 4.1.2.50). Catalysed by 6-pyruvoyltetrahydropterin/6-carboxytetrahydropterin synthase: JRG66_03705, queD (JRG66_07890).
(6) 6-Carboxy-5,6,7,8-tetrahydropterin => 7-Carboxy-7-carbaguanine. 6-Carboxy-5,6,7,8-tetrahydropterin <=> 7-Carboxy-7-carbaguanine + Ammonia (R10002, EC 4.3.99.3). Catalysed by 7-carboxy-7-deazaguanine synthase: JRG66_10265.
(7) 7-Carboxy-7-carbaguanine => 7-Cyano-7-carbaguanine. Reaction R09978.
(8) 7-Cyano-7-carbaguanine => 7-Aminomethyl-7-carbaguanine. Reaction R07605.

Further reactions:
  GTP => 2,5-Diamino-6-(5-phospho-D-ribosylamino)pyrimidin-4(3H)-one. GTP + 4 H2O <=> Formate + 2,5-Diamino-6-(5-phospho-D-ribosylamino)pyrimidin-4(3H)-one + 2 Orthophosphate (R00425, EC 3.5.4.25). Catalysed by 3,4-dihydroxy 2-butanone 4-phosphate synthase / GTP cyclohydrolase II: ribB (JRG66_00740).
  7,8-Dihydroneopterin 3'-triphosphate => 6-Pyruvoyltetrahydropterin. 7,8-Dihydroneopterin 3'-triphosphate <=> 6-Pyruvoyltetrahydropterin + Triphosphate (R04286, EC 4.2.3.12). Catalysed by 6-pyruvoyltetrahydropterin/6-carboxytetrahydropterin synthase: JRG66_03705, queD.
  7,8-Dihydroneopterin => 7,8-Dihydroxanthopterin. 7,8-Dihydroneopterin + Oxygen <=> 7,8-Dihydroxanthopterin + Formate + Glycolaldehyde (R11037, EC 1.13.11.81). Catalysed by 7,8-dihydroneopterin aldolase/epimerase/oxygenase: folB.
  7,8-Dihydroneopterin <=> 7,8-Dihydromonapterin (R11073, EC 5.1.99.8). Catalysed by 7,8-dihydroneopterin aldolase/epimerase/oxygenase: folB.
  Dihydrofolate <=> Folate. Dihydrofolate + NAD+ <=> Folate + NADH + H+ (R02235, EC 1.5.1.3). Catalysed by dihydrofolate reductase: JRG66_04800.
  Folate => Tetrahydrofolate. Tetrahydrofolate + 2 NAD+ <=> Folate + 2 NADH + 2 H+ (R00937, EC 1.5.1.3). Catalysed by dihydrofolate reductase: JRG66_04800.
  Tetrahydrofolate <=> THF-L-glutamate. ATP + Tetrahydrofolate + L-Glutamate <=> ADP + Orthophosphate + THF-L-glutamate (R00942, EC 6.3.2.17). Catalysed by dihydrofolate synthase / folylpolyglutamate synthase: JRG66_09765.
  Folate => Tetrahydrofolate. Tetrahydrofolate + 2 NADP+ <=> Folate + 2 NADPH + 2 H+ (R00940, EC 1.5.1.3). Catalysed by dihydrofolate reductase: JRG66_04800.
  Dihydrofolate <=> Folate. Dihydrofolate + NADP+ <=> Folate + NADPH + H+ (R02236, EC 1.5.1.3). Catalysed by dihydrofolate reductase: JRG66_04800.
  Tetrahydrobiopterin => 4a-Hydroxytetrahydrobiopterin. L-Phenylalanine + Tetrahydrobiopterin + Oxygen <=> L-Tyrosine + 4a-Hydroxytetrahydrobiopterin (R07211, EC 1.14.16.1). Catalysed by phenylalanine-4-hydroxylase: JRG66_04955.
  4a-Hydroxytetrahydrobiopterin => Dihydrobiopterin. 4a-Hydroxytetrahydrobiopterin <=> Dihydrobiopterin + H2O (R04734, EC 4.2.1.96). Catalysed by 4a-hydroxytetrahydrobiopterin dehydratase: JRG66_11975.
  7,8-Dihydrobiopterin => Tetrahydrobiopterin. Tetrahydrobiopterin + NADP+ <=> 7,8-Dihydrobiopterin + NADPH + H+ (R11765, EC 1.5.1.3). Catalysed by dihydrofolate reductase: JRG66_04800.
  Chorismate => 4-Amino-4-deoxychorismate. Chorismate + L-Glutamine <=> 4-Amino-4-deoxychorismate + L-Glutamate (R01716, EC 2.6.1.85). Catalysed by para-aminobenzoate synthetase component I: JRG66_11920.
  THF-polyglutamate <=> THF-polyglutamate. ATP + THF-polyglutamate(n) + L-Glutamate <=> ADP + Orthophosphate + THF-polyglutamate(n+1) (R04241, EC 6.3.2.17). Catalysed by dihydrofolate synthase / folylpolyglutamate synthase: JRG66_09765.

The pathway described above: Folate biosynthesis - Salinimicrobium tongyeongense
KEGG pathway sahn00790
Class: Metabolism > Metabolism of cofactors and vitamins
